# Two-component system - Cohnella abietis
KEGG pathway cohn02020
Organism: Cohnella abietis (Prokaryotes > Bacteria > Bacilli > Cohnella)
Genes are placed on KEGG's reference pathway by orthology. The organism may not use every step.
Class: Environmental Information Processing > Signal transduction

[Interactions and regulation (reference wiring, genes placed by orthology)]
  Orthophosphate is linked to phoR_2 (relation type not given).
  phoR_2 activates rrp3 group (rrp3, KCTCHS21_11190 [phoB1], KCTCHS21_26780 [phoB1], KCTCHS21_44600 [phoB1]) by phosphorylation.
  rrp3 group induces expression of KCTCHS21_35190 [ALP].
  Nitrate/Nitrite is linked to KCTCHS21_15760 [narQ] (relation type not given).
  KCTCHS21_59110 [regX3] induces expression of KCTCHS21_35190 [ALP] and KCTCHS21_43300 [pstS]/KCTCHS21_43340 [pstS].
  KCTCHS21_20370 [cssR]/KCTCHS21_26840 [cssR] induces expression of htrA/KCTCHS21_16280 [degP]/KCTCHS21_61610 [degP].
  degS activates degU_2 by phosphorylation.
  Potassium cation activates KCTCHS21_36850 [kdpD].
  Bacitracin/Ramoplanin A2/Vancomycin is linked to liaS_1/liaS_2 (relation type not given).
  liaS_1/liaS_2 activates liaR/KCTCHS21_16260 [liaR] by phosphorylation.
  liaR/KCTCHS21_16260 [liaR] induces expression of KCTCHS21_45810 [liaH], liaS_1/liaS_2 and liaR/KCTCHS21_16260 [liaR].
  desK activates desR by phosphorylation.
  desR induces expression of KCTCHS21_36040 [FAD6].
  Oxygen is linked to KCTCHS21_25590 [resE] (relation type not given).
  KCTCHS21_25590 [resE] activates resD/KCTCHS21_21190 [resD] by phosphorylation.
  resD/KCTCHS21_21190 [resD] induces expression of ctaA.
  KCTCHS21_61660 [vicK] activates KCTCHS21_61670 [vicR] by phosphorylation.
  Oxygen is linked to KCTCHS21_10500 [nreB] (relation type not given).
  KCTCHS21_10500 [nreB] activates KCTCHS21_10490 [nreC] by phosphorylation.
  KCTCHS21_10490 [nreC] induces expression of KCTCHS21_10480 [nreA], KCTCHS21_10500 [nreB] and KCTCHS21_10490 [nreC].
  The complex of cheA group (cheA, KCTCHS21_51540 [cheA], KCTCHS21_51680 [cheA], KCTCHS21_56960 [cheA]) + mcpA group (mcpA, KCTCHS21_04370 [mcp], KCTCHS21_07510 [mcp], KCTCHS21_12380 [mcp], KCTCHS21_30110 [mcp], KCTCHS21_34120 [mcp], KCTCHS21_36910 [mcp], KCTCHS21_42130 [mcp], KCTCHS21_42970 [mcp], mcp40H-14_1, mcp40H-14_2, KCTCHS21_51670 [mcp], KCTCHS21_51700 [mcp], KCTCHS21_57810 [mcp]) + cheW-2_1 group (cheW-2_1, KCTCHS21_49050 [cheW], cheW-2_2, KCTCHS21_51690 [cheW]) activates cheY_1/cheY_2/KCTCHS21_56940 [cheY] and cheB by phosphorylation.
  cheB inhibits mcpA group by demethylation.
  cheR_1/cheR_2 activates mcpA group by methylation.
  KCTCHS21_58700 [vanSB] activates KCTCHS21_58690 [vanRB] by phosphorylation.
  KCTCHS21_58690 [vanRB] induces expression of KCTCHS21_36140 [vanX], KCTCHS21_44590 [vanY] and KCTCHS21_12510 [vanW]/KCTCHS21_30520 [vanW].
  csrS/ykoH/KCTCHS21_34510 [arlS] activates ykoG/lisR/KCTCHS21_07450 [arlR] by phosphorylation.
  KCTCHS21_58200 [kinB] activates KCTCHS21_04760 [spo0F] by phosphorylation.
  KCTCHS21_04760 [spo0F] activates KCTCHS21_19430 [spo0B] by phosphorylation.
  KCTCHS21_19430 [spo0B] activates spo0A by phosphorylation.
  KCTCHS21_00140 [kinA]/KCTCHS21_08690 [kinA] activates KCTCHS21_04760 [spo0F] by phosphorylation.
  gnfL/KCTCHS21_36030 [kinE] activates KCTCHS21_04760 [spo0F] and spo0A by phosphorylation.
  yesM_1 group (yesM_1, yesM_2, yesM_3, yesM_4, yesM_5, yesM_6, yesM_7, yesM_8, KCTCHS21_02780 [yesM], KCTCHS21_05690 [yesM], KCTCHS21_05780 [yesM], KCTCHS21_06130 [yesM], KCTCHS21_06520 [yesM], KCTCHS21_08110 [yesM], KCTCHS21_09020 [yesM], KCTCHS21_09190 [yesM], KCTCHS21_09450 [yesM], KCTCHS21_09660 [yesM], KCTCHS21_09820 [yesM], KCTCHS21_10150 [yesM], KCTCHS21_10820 [yesM], KCTCHS21_12850 [yesM], KCTCHS21_13170 [yesM], KCTCHS21_13790 [yesM], KCTCHS21_13930 [yesM], KCTCHS21_20770 [yesM], KCTCHS21_21280 [yesM], KCTCHS21_21300 [yesM], KCTCHS21_21450 [yesM], KCTCHS21_22740 [yesM], KCTCHS21_22780 [yesM], KCTCHS21_28290 [yesM], KCTCHS21_28970 [yesM], KCTCHS21_29660 [yesM], KCTCHS21_31640 [yesM], KCTCHS21_33070 [yesM], KCTCHS21_33410 [yesM], KCTCHS21_33620 [yesM], KCTCHS21_42020 [yesM], KCTCHS21_42470 [yesM], KCTCHS21_42600 [yesM], KCTCHS21_42960 [yesM], KCTCHS21_47230 [yesM], KCTCHS21_47880 [yesM], KCTCHS21_48150 [yesM], KCTCHS21_48500 [yesM], KCTCHS21_48880 [yesM], KCTCHS21_49280 [yesM], KCTCHS21_50260 [yesM], KCTCHS21_51340 [yesM], KCTCHS21_52470 [yesM], KCTCHS21_52620 [yesM], KCTCHS21_52930 [yesM], KCTCHS21_53000 [yesM], KCTCHS21_53890 [yesM], KCTCHS21_57440 [yesM], KCTCHS21_58920 [yesM], KCTCHS21_59200 [yesM], KCTCHS21_59940 [yesM], KCTCHS21_60020 [yesM], KCTCHS21_61160 [yesM]) activates yesN group (yesN, KCTCHS21_01090 [yesN], KCTCHS21_02790 [yesN], KCTCHS21_05680 [yesN], KCTCHS21_06140 [yesN], KCTCHS21_06530 [yesN], KCTCHS21_06730 [yesN], KCTCHS21_08100 [yesN], KCTCHS21_09010 [yesN], KCTCHS21_09180 [yesN], KCTCHS21_09460 [yesN], KCTCHS21_09530 [yesN], KCTCHS21_09670 [yesN], KCTCHS21_09790 [yesN], KCTCHS21_10140 [yesN], KCTCHS21_10810 [yesN], KCTCHS21_12860 [yesN], KCTCHS21_13180 [yesN], KCTCHS21_13580 [yesN], KCTCHS21_13800 [yesN], KCTCHS21_13920 [yesN], KCTCHS21_20780 [yesN], KCTCHS21_21290 [yesN], KCTCHS21_21310 [yesN], KCTCHS21_21460 [yesN], KCTCHS21_21940 [yesN], KCTCHS21_22750 [yesN], KCTCHS21_22790 [yesN], KCTCHS21_27800 [yesN], KCTCHS21_28300 [yesN], KCTCHS21_28980 [yesN], KCTCHS21_29060 [yesN], KCTCHS21_29670 [yesN], KCTCHS21_31650 [yesN], KCTCHS21_33060 [yesN], KCTCHS21_33400 [yesN], KCTCHS21_33610 [yesN], KCTCHS21_42010 [yesN], KCTCHS21_42460 [yesN], KCTCHS21_42590 [yesN], KCTCHS21_42950 [yesN], KCTCHS21_47240 [yesN], KCTCHS21_47890 [yesN], KCTCHS21_48420 [yesN], KCTCHS21_48510 [yesN], KCTCHS21_49270 [yesN], KCTCHS21_50250 [yesN], KCTCHS21_51330 [yesN], KCTCHS21_52460 [yesN], KCTCHS21_52610 [yesN], KCTCHS21_52940 [yesN], KCTCHS21_53010 [yesN], KCTCHS21_53880 [yesN], KCTCHS21_57490 [yesN], KCTCHS21_58930 [yesN], KCTCHS21_59190 [yesN], KCTCHS21_59930 [yesN], KCTCHS21_60010 [yesN], KCTCHS21_61150 [yesN]) by phosphorylation.
  KCTCHS21_55510 [flgM] inhibits sigD.

[Genes]
  phoR_2 (KCTCHS21_43740): PAS domain-containing sensor histidine kinase [K07636; EC 2.7.13.3]
  KCTCHS21_11190: DNA-binding response regulator [K07658]
  KCTCHS21_26780: DNA-binding response regulator [K07658]
  rrp3 (KCTCHS21_43730): DNA-binding response regulator [K07658]
  KCTCHS21_44600: DNA-binding response regulator [K07658]
  KCTCHS21_35190: alkaline phosphatase [K01077; EC 3.1.3.1]
  KCTCHS21_59110: DNA-binding response regulator [K07776]
  KCTCHS21_43300: phosphate-binding protein [K02040]
  KCTCHS21_43340: phosphate-binding protein [K02040]
  KCTCHS21_20370: DNA-binding response regulator [K07770]
  KCTCHS21_26840: DNA-binding response regulator [K07770]
  KCTCHS21_16280: hypothetical protein [K04771; EC 3.4.21.107]
  htrA (KCTCHS21_54940): serine protease Do-like HtrA [K04771; EC 3.4.21.107]
  KCTCHS21_61610: serine protease [K04771; EC 3.4.21.107]
  KCTCHS21_55420: flagellin [K02406]
  KCTCHS21_55430: flagellin [K02406]
  hag (KCTCHS21_55440): flagellin [K02406]
  sigD (KCTCHS21_38120): RNA polymerase sigma-D factor [K02405]
  KCTCHS21_01880: flagellar motor protein MotA [K02556]
  KCTCHS21_36850: hypothetical protein [K07646; EC 2.7.13.3]
  KCTCHS21_25590: hypothetical protein [K07651; EC 2.7.13.3]
  KCTCHS21_21190: DNA-binding response regulator [K07775]
  resD (KCTCHS21_25580): transcriptional regulatory protein ResD [K07775]
  ctaA (KCTCHS21_45130): heme A synthase [K02259; EC 1.17.99.9]
  KCTCHS21_61660: PAS domain-containing sensor histidine kinase [K07652; EC 2.7.13.3]
  KCTCHS21_61670: DNA-binding response regulator [K07668]
  KCTCHS21_16290: DNA-binding response regulator [K07669]
  dnaA (KCTCHS21_00010): chromosomal replication initiator protein DnaA [K02313]
  KCTCHS21_33140: two-component sensor histidine kinase [K10681; EC 2.7.13.3]
  KCTCHS21_31930: sensor histidine kinase [K11633; EC 2.7.13.3]
  KCTCHS21_31940: ABC transporter ATP-binding protein [K11635]
  KCTCHS21_31950: ABC transporter permease [K11636]
  KCTCHS21_58700: two-component sensor histidine kinase [K18345; EC 2.7.13.3]
  KCTCHS21_58690: DNA-binding response regulator [K18344]
  KCTCHS21_36140: hypothetical protein [K08641; EC 3.4.13.22]
  KCTCHS21_44590: hypothetical protein [K07260; EC 3.4.17.14]
  KCTCHS21_12510: hypothetical protein [K18346]
  KCTCHS21_30520: hypothetical protein [K18346]
  csrS (KCTCHS21_07460): two-component sensor histidine kinase [K18940; EC 2.7.13.3]
  ykoH (KCTCHS21_30720): sensor histidine kinase YkoH [K18940; EC 2.7.13.3]
  KCTCHS21_34510: hypothetical protein [K18940; EC 2.7.13.3]
  KCTCHS21_07450: DNA-binding response regulator [K18941]
  ykoG (KCTCHS21_30710): putative transcriptional regulatory protein YkoG [K18941]
  lisR (KCTCHS21_34520): DNA-binding response regulator [K18941]
  KCTCHS21_00140: hypothetical protein [K02491; EC 2.7.13.3]
  KCTCHS21_08690: hypothetical protein [K02491; EC 2.7.13.3]
  KCTCHS21_58200: hypothetical protein [K07697; EC 2.7.13.3]
  KCTCHS21_11460: kinase-associated protein B [K06347]
  gnfL (KCTCHS21_04830): PAS domain-containing sensor histidine kinase [K13533; EC 2.7.13.3]
  KCTCHS21_36030: hypothetical protein [K13533; EC 2.7.13.3]
  KCTCHS21_04760: response regulator [K02490]
  KCTCHS21_19430: hypothetical protein [K06375; EC 2.7.-.-]
  spo0A (KCTCHS21_24930): stage 0 sporulation protein A [K07699]
  KCTCHS21_42870: malate oxidoreductase [K00027; EC 1.1.1.38]
  KCTCHS21_11530: hypothetical protein [K07813]
  KCTCHS21_16520: hypothetical protein [K07813]
  KCTCHS21_16530: hypothetical protein [K07800]
  KCTCHS21_15760: hypothetical protein [K07674; EC 2.7.13.3]
  csrA (KCTCHS21_55450): carbon storage regulator [K03563]
  degS (KCTCHS21_55600): signal transduction histidine-protein kinase/phosphatase DegS [K07777; EC 2.7.13.3]
  degU_2 (KCTCHS21_55590): transcriptional regulatory protein DegU [K07692]
  desK (KCTCHS21_36050): sensor histidine kinase DesK [K07778; EC 2.7.13.3]
  desR (KCTCHS21_36060): transcriptional regulatory protein DesR [K07693]
  KCTCHS21_36040: fatty acid desaturase [K10255; EC 1.14.19.23, 1.14.19.45]
  liaS_1 (KCTCHS21_16250): sensor histidine kinase LiaS [K11617; EC 2.7.13.3]
  liaS_2 (KCTCHS21_45770): sensor histidine kinase LiaS [K11617; EC 2.7.13.3]
  KCTCHS21_16260: DNA-binding response regulator [K11618]
  liaR (KCTCHS21_45760): transcriptional regulatory protein LiaR [K11618]
  KCTCHS21_45810: phage shock protein A [K11620]
  KCTCHS21_16240: hypothetical protein [K11622]
  KCTCHS21_45780: hypothetical protein [K11622]
  KCTCHS21_10500: hypothetical protein [K07683; EC 2.7.13.3]
  KCTCHS21_10490: DNA-binding response regulator [K07696]
  KCTCHS21_10480: hypothetical protein [K10851]
  KCTCHS21_14680: hypothetical protein [K02651]
  KCTCHS21_14040: hypothetical protein [K02283; EC 7.4.2.8]
  KCTCHS21_46700: hypothetical protein [K02283; EC 7.4.2.8]
  KCTCHS21_14660: hypothetical protein [K12510]
  KCTCHS21_14670: hypothetical protein [K12511]
  glnB (KCTCHS21_21820): nitrogen regulatory protein P-II [K04751]
  glnA_1 (KCTCHS21_16370): glutamine synthetase [K01915; EC 6.3.1.2]
  glnA_2 (KCTCHS21_30500): glutamine synthetase [K01915; EC 6.3.1.2]
  atoB (KCTCHS21_16900): acetyl-CoA acetyltransferase [K00626; EC 2.3.1.9]
  cheR_1 (KCTCHS21_26000): chemotaxis protein methyltransferase [K00575; EC 2.1.1.80]
  cheR_2 (KCTCHS21_47050): chemotaxis protein R [K00575; EC 2.1.1.80]
  KCTCHS21_04370: hypothetical protein [K03406]
  KCTCHS21_07510: methyl-accepting chemotaxis protein [K03406]
  KCTCHS21_12380: hypothetical protein [K03406]
  mcpA (KCTCHS21_23690): methyl-accepting chemotaxis protein [K03406]
  KCTCHS21_30110: methyl-accepting chemotaxis protein [K03406]
  KCTCHS21_34120: hypothetical protein [K03406]
  KCTCHS21_36910: hypothetical protein [K03406]
  KCTCHS21_42130: methyl-accepting chemotaxis protein [K03406]
  KCTCHS21_42970: hypothetical protein [K03406]
  mcp40H-14_1 (KCTCHS21_49060): methyl-accepting chemotaxis protein [K03406]
  mcp40H-14_2 (KCTCHS21_51530): methyl-accepting chemotaxis protein [K03406]
  KCTCHS21_51670: methyl-accepting chemotaxis protein [K03406]
  KCTCHS21_51700: methyl-accepting chemotaxis protein [K03406]
  KCTCHS21_57810: methyl-accepting chemotaxis protein [K03406]
  cheW-2_1 (KCTCHS21_38160): chemotaxis protein CheW [K03408]
  KCTCHS21_49050: hypothetical protein [K03408]
  cheW-2_2 (KCTCHS21_51550): chemotaxis protein CheW [K03408]
  KCTCHS21_51690: chemotaxis protein CheW [K03408]
  cheA (KCTCHS21_38170): chemotaxis protein CheA [K03407; EC 2.7.13.3]
  KCTCHS21_51540: chemotaxis protein CheA [K03407; EC 2.7.13.3]
  KCTCHS21_51680: chemotaxis protein CheA [K03407; EC 2.7.13.3]
  KCTCHS21_56960: hypothetical protein [K03407; EC 2.7.13.3]
  cheY_1 (KCTCHS21_10770): chemotaxis protein CheY [K03413]
  cheY_2 (KCTCHS21_38270): chemotaxis protein CheY [K03413]
  KCTCHS21_56940: response regulator [K03413]
  cheB (KCTCHS21_38180): chemotaxis response regulator protein-glutamate methylesterase [K03412; EC 3.1.1.61, 3.5.1.44]
  KCTCHS21_20340: response regulator [K11443]
  KCTCHS21_01560: Crp/Fnr family transcriptional regulator [K10914]
  KCTCHS21_06200: Crp/Fnr family transcriptional regulator [K10914]
  KCTCHS21_60800: Crp/Fnr family transcriptional regulator [K10914]
  yesM_1 (KCTCHS21_01100): sensor histidine kinase YesM [K07718; EC 2.7.13.3]
  KCTCHS21_02780: histidine kinase [K07718; EC 2.7.13.3]
  KCTCHS21_05690: hypothetical protein [K07718; EC 2.7.13.3]
  KCTCHS21_05780: hypothetical protein [K07718; EC 2.7.13.3]
  KCTCHS21_06130: putative two-component sensor kinase [K07718; EC 2.7.13.3]
  KCTCHS21_06520: sensor histidine kinase [K07718; EC 2.7.13.3]
  yesM_2 (KCTCHS21_06720): sensor histidine kinase YesM [K07718; EC 2.7.13.3]
  KCTCHS21_08110: sensor histidine kinase [K07718; EC 2.7.13.3]
  KCTCHS21_09020: histidine kinase [K07718; EC 2.7.13.3]
  KCTCHS21_09190: histidine kinase [K07718; EC 2.7.13.3]
  KCTCHS21_09450: histidine kinase [K07718; EC 2.7.13.3]
  yesM_3 (KCTCHS21_09540): sensor histidine kinase YesM [K07718; EC 2.7.13.3]
  KCTCHS21_09660: histidine kinase [K07718; EC 2.7.13.3]
  KCTCHS21_09820: hypothetical protein [K07718; EC 2.7.13.3]
  KCTCHS21_10150: hypothetical protein [K07718; EC 2.7.13.3]
  KCTCHS21_10820: hypothetical protein [K07718; EC 2.7.13.3]
  KCTCHS21_12850: hypothetical protein [K07718; EC 2.7.13.3]
  KCTCHS21_13170: putative two-component sensor kinase [K07718; EC 2.7.13.3]
  yesM_4 (KCTCHS21_13570): sensor histidine kinase YesM [K07718; EC 2.7.13.3]
  KCTCHS21_13790: hypothetical protein [K07718; EC 2.7.13.3]
  KCTCHS21_13930: hypothetical protein [K07718; EC 2.7.13.3]
  KCTCHS21_20770: histidine kinase [K07718; EC 2.7.13.3]
  KCTCHS21_21280: hypothetical protein [K07718; EC 2.7.13.3]
  KCTCHS21_21300: histidine kinase [K07718; EC 2.7.13.3]
  KCTCHS21_21450: hypothetical protein [K07718; EC 2.7.13.3]
  yesM_5 (KCTCHS21_21930): sensor histidine kinase YesM [K07718; EC 2.7.13.3]
  KCTCHS21_22740: hypothetical protein [K07718; EC 2.7.13.3]
  KCTCHS21_22780: hypothetical protein [K07718; EC 2.7.13.3]
  yesM_6 (KCTCHS21_27790): sensor histidine kinase YesM [K07718; EC 2.7.13.3]
  KCTCHS21_28290: sensor histidine kinase [K07718; EC 2.7.13.3]
  KCTCHS21_28970: sensor histidine kinase [K07718; EC 2.7.13.3]
  yesM_7 (KCTCHS21_29050): sensor histidine kinase YesM [K07718; EC 2.7.13.3]
  KCTCHS21_29660: hypothetical protein [K07718; EC 2.7.13.3]
  KCTCHS21_31640: histidine kinase [K07718; EC 2.7.13.3]
  KCTCHS21_33070: putative two-component sensor kinase [K07718; EC 2.7.13.3]
  KCTCHS21_33410: hypothetical protein [K07718; EC 2.7.13.3]
  KCTCHS21_33620: histidine kinase [K07718; EC 2.7.13.3]
  KCTCHS21_42020: hypothetical protein [K07718; EC 2.7.13.3]
  KCTCHS21_42470: histidine kinase [K07718; EC 2.7.13.3]
  KCTCHS21_42600: histidine kinase [K07718; EC 2.7.13.3]
  KCTCHS21_42960: hypothetical protein [K07718; EC 2.7.13.3]
  KCTCHS21_47230: histidine kinase [K07718; EC 2.7.13.3]
  KCTCHS21_47880: histidine kinase [K07718; EC 2.7.13.3]
  KCTCHS21_48150: hypothetical protein [K07718; EC 2.7.13.3]
  yesM_8 (KCTCHS21_48430): sensor histidine kinase YesM [K07718; EC 2.7.13.3]
  KCTCHS21_48500: histidine kinase [K07718; EC 2.7.13.3]
  KCTCHS21_48880: histidine kinase [K07718; EC 2.7.13.3]
  KCTCHS21_49280: hypothetical protein [K07718; EC 2.7.13.3]
  KCTCHS21_50260: two-component sensor histidine kinase [K07718; EC 2.7.13.3]
  KCTCHS21_51340: histidine kinase [K07718; EC 2.7.13.3]
  KCTCHS21_52470: histidine kinase [K07718; EC 2.7.13.3]
  KCTCHS21_52620: histidine kinase [K07718; EC 2.7.13.3]
  KCTCHS21_52930: histidine kinase [K07718; EC 2.7.13.3]
  KCTCHS21_53000: hypothetical protein [K07718; EC 2.7.13.3]
  KCTCHS21_53890: sensor histidine kinase [K07718; EC 2.7.13.3]
  KCTCHS21_57440: hypothetical protein [K07718; EC 2.7.13.3]
  KCTCHS21_58920: hypothetical protein [K07718; EC 2.7.13.3]
  KCTCHS21_59200: histidine kinase [K07718; EC 2.7.13.3]
  KCTCHS21_59940: histidine kinase [K07718; EC 2.7.13.3]
  KCTCHS21_60020: hypothetical protein [K07718; EC 2.7.13.3]
  KCTCHS21_61160: histidine kinase [K07718; EC 2.7.13.3]
  KCTCHS21_01090: hypothetical protein [K07720]
  KCTCHS21_02790: hypothetical protein [K07720]
  KCTCHS21_05680: hypothetical protein [K07720]
  yesN (KCTCHS21_05790): putative transcriptional regulatory protein YesN [K07720]
  KCTCHS21_06140: hypothetical protein [K07720]
  KCTCHS21_06530: DNA-binding response regulator [K07720]
  KCTCHS21_06730: hypothetical protein [K07720]
  KCTCHS21_08100: DNA-binding response regulator [K07720]
  KCTCHS21_09010: hypothetical protein [K07720]
  KCTCHS21_09180: hypothetical protein [K07720]
  KCTCHS21_09460: hypothetical protein [K07720]
  KCTCHS21_09530: hypothetical protein [K07720]
  KCTCHS21_09670: hypothetical protein [K07720]
  KCTCHS21_09790: hypothetical protein [K07720]
  KCTCHS21_10140: AraC family transcriptional regulator [K07720]
  KCTCHS21_10810: hypothetical protein [K07720]
  KCTCHS21_12860: hypothetical protein [K07720]
  KCTCHS21_13180: hypothetical protein [K07720]
  KCTCHS21_13580: DNA-binding response regulator [K07720]
  KCTCHS21_13800: hypothetical protein [K07720]
  KCTCHS21_13920: hypothetical protein [K07720]
  KCTCHS21_20780: AraC family transcriptional regulator [K07720]
  KCTCHS21_21290: AraC family transcriptional regulator [K07720]
  KCTCHS21_21310: hypothetical protein [K07720]
  KCTCHS21_21460: hypothetical protein [K07720]
  KCTCHS21_21940: AraC family transcriptional regulator [K07720]
  KCTCHS21_22750: hypothetical protein [K07720]
  KCTCHS21_22790: hypothetical protein [K07720]
  KCTCHS21_27800: DNA-binding response regulator [K07720]
  KCTCHS21_28300: hypothetical protein [K07720]
  KCTCHS21_28980: hypothetical protein [K07720]
  KCTCHS21_29060: DNA-binding response regulator [K07720]
  KCTCHS21_29670: hypothetical protein [K07720]
  KCTCHS21_31650: AraC family transcriptional regulator [K07720]
  KCTCHS21_33060: hypothetical protein [K07720]
  KCTCHS21_33400: hypothetical protein [K07720]
  KCTCHS21_33610: AraC family transcriptional regulator [K07720]
  KCTCHS21_42010: hypothetical protein [K07720]
  KCTCHS21_42460: hypothetical protein [K07720]
  KCTCHS21_42590: hypothetical protein [K07720]
  KCTCHS21_42950: hypothetical protein [K07720]
  KCTCHS21_47240: DNA-binding response regulator [K07720]
  KCTCHS21_47890: hypothetical protein [K07720]
  KCTCHS21_48420: hypothetical protein [K07720]
  KCTCHS21_48510: hypothetical protein [K07720]
  KCTCHS21_49270: hypothetical protein [K07720]
  KCTCHS21_50250: hypothetical protein [K07720]
  KCTCHS21_51330: hypothetical protein [K07720]
  KCTCHS21_52460: hypothetical protein [K07720]
  KCTCHS21_52610: hypothetical protein [K07720]
  KCTCHS21_52940: AraC family transcriptional regulator [K07720]
  KCTCHS21_53010: hypothetical protein [K07720]
  KCTCHS21_53880: hypothetical protein [K07720]
  KCTCHS21_57490: DNA-binding response regulator [K07720]
  KCTCHS21_58930: DNA-binding response regulator [K07720]
  KCTCHS21_59190: hypothetical protein [K07720]
  KCTCHS21_59930: hypothetical protein [K07720]
  KCTCHS21_60010: hypothetical protein [K07720]
  KCTCHS21_61150: hypothetical protein [K07720]
  KCTCHS21_10940: glycosyl hydrolase [K08738]
  cydA (KCTCHS21_22110): cytochrome ubiquinol oxidase subunit I [K00425; EC 7.1.1.7]
  cydB (KCTCHS21_22120): cytochrome bd ubiquinol oxidase subunit 2 [K00426; EC 7.1.1.7]
  ptp (KCTCHS21_30790): phosphotyrosine protein phosphatase [K25307; EC 3.1.3.48]
  KCTCHS21_44080: UDP-N-acetyl glucosamine 2-epimerase [K01791; EC 5.1.3.14]
  KCTCHS21_56330: UDP-N-acetyl glucosamine 2-epimerase [K01791; EC 5.1.3.14]
  KCTCHS21_20790: hypothetical protein [K01179; EC 3.2.1.4]
  KCTCHS21_55510: hypothetical protein [K02398]
